Pathway: IgSF CAM signaling - Phodopus roborovskii (desert hamster)
KEGG pathway prob04517
Organism: Phodopus roborovskii (desert hamster) (Eukaryotes > Animals > Mammals > Rodents)
Genes are placed on KEGG's reference pathway by orthology. The organism may not use every step.

Interactions and regulation (reference wiring, genes placed by orthology):
* Nrcam binds Nrcam.
* Nrcam activates the complex of Nrp2 + Plxna4 group (Plxna4, Plxna3, Plxna2, Plxna1), Ank2/Ank3, Ezr and Kcnq2/Kcnq3.
* Ank2/Ank3 binds Sptbn1 group (Sptbn1, Sptbn5, Sptbn4, Sptan1, Sptbn2).
* Ezr binds Actg1 group (Actg1, Actb, 127214100 [ACTB_G1], 127214101 [ACTB_G1], 127217780 [ACTB_G1], 127234394 [ACTB_G1], 127234395 [ACTB_G1], 127234396 [ACTB_G1], 127237366 [ACTB_G1]).
* F11r binds F11r.
* F11r activates Afdn, Rapgef6/Rapgef2, the complex of Pard3 + Pard6b/Pard6a/Pard6g + Prkci and Tjp1/Tjp2.
* Rapgef6/Rapgef2 activates Rap1a/Rap1b.
* Afdn activates Rap1a/Rap1b.
* Nfasc binds Nrcam.
* Cntn1/Cntn2 binds Nrcam.
* Gldn binds Nrcam.
* Ntn1 binds Dcc.
* Dcc activates Ptk2, Nck1, Pak1 and Plcg1/Plcg2.
* Ptk2 activates Fyn/Src.
* Fyn/Src activates Rhoa/127213106 [RHOA]/127235572 [RHOA].
* Plcg1/Plcg2 activates D-myo-Inositol 1,4,5-trisphosphate.
* Pak1 activates Cdc42 and Rac1.
* Nck1 activates Cdc42 and Rac1.
* Ntn1 binds the complex of Unc5d group (Unc5d, Unc5b, Unc5a, Unc5c) + Dcc.
* The complex of Unc5d group + Dcc activates Ptpn11.
* Src activates the complex of Unc5d group + Dcc by phosphorylation.
* Ptk2 activates the complex of Unc5d group + Dcc by phosphorylation.
* Itga5/Itgb3 binds F11r.
* Itgal/Itgb2 binds F11r.
* Jam2/Jam3 binds Jam2.
* Jam2 activates the complex of Pard3 + Pard6b/Pard6a/Pard6g + Prkci and Tjp1/Tjp2.
* Itga4/Itgb1 binds Jam2.
* Jam2/Jam3 binds Jam3.
* Jam3 activates the complex of Pard3 + Pard6b/Pard6a/Pard6g + Prkci and Tjp1/Tjp2.
* Cxadr binds Jam3.
* Itgam/Itgb2 binds Jam3.
* L1cam binds L1cam.
* L1cam activates Kdr, Fgfr1, the complex of Nrp1 + Plxna4 group, Ank2/Ank3, Ezr and Map2.
* Map2 binds Tubal3 group (Tubal3, Tuba8, Tubb4a, Tubb4b, Tubb1, Tubb, Tubb6, Tubb3, 127212994 [TUBA], 127213112 [TUBA], 127226045 [TUBA], 127226047 [TUBA], 127226048 [TUBA], 127226461 [TUBA], 127229353 [TUBB]).
* Cntn1/Cntn2 binds L1cam.
* Gldn binds Nfasc.
* Nfasc activates Ank2/Ank3, Ezr and Scn8a.
* Slit1/Slit2 binds Robo1/Robo2.
* Robo1/Robo2 activates Srgap1/Srgap3/Srgap2 and Abl1.
* Robo1/Robo2 inhibits Akt3/Akt1/Akt2.
* Abl1 inhibits Ctnnb1 by phosphorylation.
* Ctnnb1 binds Cdh2.
* Srgap1/Srgap3/Srgap2 inhibits Cdc42 and Rhoa/127213106 [RHOA]/127235572 [RHOA].
* Akt3/Akt1/Akt2 inhibits Gsk3b by phosphorylation.
* Gsk3b inhibits Ctnnb1 by phosphorylation.
* Robo3 activates Robo1/Robo2.
* Itgax/Itgb2 binds Jam3.
* Itga5/Itgb3 binds Jam3.
* Igsf5 binds Igsf5.
* Igsf5 activates Magi1.
* Jaml/Jam3 binds Cxadr.
* Cxadr activates Tjp1, Mpdz, Magi1 and Rapgef6.
* Magi1 activates Rap1a/Rap1b.
* Rapgef6 activates Rap1a/Rap1b.
* Cxadr binds Cxadr.
* Nrcam binds Nfasc.
* The complex of Cntnap1 + Cntn1 binds Nfasc.
* Slit2 binds Robo2.
* Robo2 inhibits Nck1.
* Robo2 activates Srgap1/Srgap3/Srgap2.
* Srgap1/Srgap3/Srgap2 inhibits the complex of Myh14 group (Myh14, Myh10, Myh9, Myh11) + Myl9 group (Myl9, Myl6b, Myl6, 127226782 [MYL12], 127226784 [MYL12]).
* Nck1 activates the complex of Wasl + Pak4 group (Pak4, Pak6, Pak1, Pak2, Pak3, Pak5).
* The complex of Wasl + Pak4 group activates Actg1 group.
* Nphs1 activates Nck1.
* Esam binds Esam.
* Esam activates Magi1.
* Clmp binds Clmp.
* Clmp activates Tjp1.
* Jaml binds Jaml.
* Cxadr binds Jaml.
* Cntn1 binds Cntn1.
* Cntn1 activates Epb41l2/Epb41l1/Epb41l3 and Fyn.
* Epb41l2/Epb41l1/Epb41l3 binds Sptan1/Sptbn2.
* Nfasc binds Cntn1.
* L1cam binds Cntn1.
* Nrcam binds Cntn1.
* Ptprz1 binds Cntn1.
* Cntn2 binds Cntn2.
* Cntn2 activates Epb41l2/Epb41l1/Epb41l3, Kcna1 group (Kcna1, Kcna2, Kcna4, Kcna6) and Lyn.
* Cntnap1 activates Cntn1.
* Slit2 binds the complex of Robo1 + Robo4.
* The complex of Robo1 + Robo4 activates Unc5d group, Cdc42, Pxn and Git1.
* Unc5d group inhibits Kdr.
* Git1 inhibits Arf6.
* Arf6 activates Rac1.
* Pxn inhibits Arf6.
* Cdc42 activates Baiap2.
* Baiap2 indirectly activates Actg1 group.
* Itga4/Itgb1 binds Jaml.
* Ptprd/Ptprf/Ptprs binds Ptprd/Ptprf/Ptprs.
* Ptprd/Ptprf/Ptprs activates Ppfia3 group (Ppfia3, Ppfia1, Ppfia4, Ppfia2), the complex of Caskin2/Caskin1 + Cask and Trio.
* Ppfia3 group activates Erc1, Rims1, Git1 and Grip1/Grip2.
* Trio activates Rhoa/127213106 [RHOA]/127235572 [RHOA] and Rac1.
* Lrfn5 binds Ptprd/Ptprf/Ptprs.
* Lrrc4b binds Ptprd/Ptprf/Ptprs.
* Lrrc4c binds Ptprf.
* Ncam2/Ncam1 binds Cntn2.
* L1cam binds Cntn2.
* Nrcam binds Cntn2.
* App binds Cntn2.
* Ptprz1 binds Cntn2.
* Cntnap2 activates Cntn2.
* Nphs1 binds Nphs1 and Kirrel3/Kirrel1/Kirrel2.
* Kirrel3/Kirrel1/Kirrel2 activates Cd2ap, Tjp1, Nck1, the complex of Pard3 + Pard6b/Pard6a/Pard6g + Prkci and Cask.
* Nck1 indirectly activates Wasl.
* Wasl indirectly activates Arpc5l group (Arpc5l, Arpc5, Arpc4, Arpc3, Arpc1b, Arpc1a, Actr3b, Actr3, Actr2, Arpc2, 127219665 [ACTR3]).
* Arpc5l group activates Actg1 group.
* Tjp1 indirectly activates Magi1/Magi2.
* Magi1/Magi2 activates Actg1 group.
* Cd2ap indirectly activates Nphs2.
* Nphs2 activates Trpc6 and Actg1 group.
* Nphs1 activates Cd2ap, Tjp1 and the complex of Pard3 + Pard6b/Pard6a/Pard6g + Prkci.
* Kirrel3/Kirrel1/Kirrel2 binds Nphs1 and Kirrel3/Kirrel1/Kirrel2.
* Ntrk3 binds Ptprs.
* Ptprs activates Ctnnb1 by dephosphorylation.
* Ctnnb1 binds Cdh1.
* Slitrk1 group (Slitrk1, Slitrk5, Slitrk6, Slitrk2) binds Ptprs.
* Il1rapl1 binds Ptprd.
* Ptprd activates Mtss2/Mtss1.
* Il1rap binds Ptprd.
* Nlgn2/Nlgn1/127214744 [NLGN] binds Ptprd.
* Mpz binds Mpz.
* Mpz activates Pmp22 and Mbp.
* Fga/Fgb/Fgg binds Icam1.
* Icam1 indirectly activates Prkca/Prkcb/Prkcg via Calcium cation.
* Icam1 indirectly activates Rhoa group (Rhoa, Rac1, 127213106 [RHOA], 127235572 [RHOA]).
* Icam1 activates Msn/Rdx/Ezr and Actn1/Actn4.
* Rhoa group indirectly activates Ptk2, Bcar1, Pxn and Mylk group (Mylk, Mylk2, Mylk4, Mylk3).
* Rhoa group activates Msn/Rdx/Ezr and Actn1/Actn4.
* Actn1/Actn4 binds Actg1 group.
* Msn/Rdx/Ezr binds Actg1 group.
* Prkca/Prkcb/Prkcg indirectly activates Mapk13 group (Mapk13, Mapk14, Mapk12, Mapk11, 127225455 [P38]), Mapk9/Mapk10/Mapk8 and Mapk1/Mapk3/127216731 [ERK].
* Itgam/Itgb2 binds Icam1 and Icam2.
* Icam2 activates Msn/Rdx/Ezr and Actn1/Actn4.
* Itgal/Itgb2 binds Icam1 and Icam2.
* Slitrk1/Slitrk3/Slitrk2 binds Ptprd.
* Nectin3/Nectin1/Nectin4 binds Nectin1.
* Nectin1 activates Afdn.
* Afdn activates Lmo7, Ssx2ip, Actn1/Actn4, Sorbs1, Vcl and Cdc42.
* Ssx2ip activates Actg1 group.
* Lmo7 activates Actg1 group.
* Actn1/Actn4 activates Actg1 group.
* Cdc42 indirectly activates Iqgap1.
* Rap1a/Rap1b indirectly activates Iqgap1.
* Sorbs1 activates Actg1 group.
* Vcl activates Actg1 group.
* Cd96 binds Nectin1.
* Nectin3/Nectin2 binds Nectin2.
* Nectin2 activates Afdn.
* Tigit/127217547 [TIGIT] binds Nectin2.
* GD1b/D-Galactosyl-N-acetyl-D-galactosaminyl-(N-acetylneuraminyl)-D-galactosyl-D-glucosylceramide/N-Acetylneuraminyl-D-galactosyl-N-acetyl-D-galactosaminyl-(N-acetylneuraminyl)-D-galactosyl-D-glucosylceramide binds Mag.
* Mag activates Tubal3 group and Dynll1 group (Dynll1, Dynll2, 127222109 [DYNLL], 127233007 [DYNLL]).
* 127237123 [CLEC4L_M] binds Icam2.
* Slamf1 binds Slamf1.
* Slamf1 activates Sh2d1a, Sh2d1b, Ptpn6/Ptpn11, Inpp5d and Csk.
* Sh2d1a activates Fyn/Lck.
* Fyn/Lck activates Prkcq and Inpp5d by phosphorylation.
* Inpp5d indirectly activates Dok1/Dok2.
* Dok1/Dok2 indirectly activates Rasa1.
* Sh2d1b activates Fyn.
* Fyn activates Plcg1/Plcg2 by phosphorylation.
* Plcg1/Plcg2 indirectly activates Calcium cation.
* Plcg1/Plcg2 indirectly activates Mapk1/Mapk3/127216731 [ERK].
* Cd244 binds Cd48.
* Cd48 activates Sh2d1a, Sh2d1b, Ptpn6/Ptpn11, Inpp5d and Csk.
* Cd226 binds Nectin2.
* Nectin3 group (Nectin3, Nectin1, Nectin2, Nectin4, 127238850 [PVR]) binds Nectin3.
* Nectin3 activates Afdn.
* Tigit/127217547 [TIGIT] binds Nectin3.
* Nectin1/Nectin4 binds Nectin4.
* Nectin4 activates Afdn.
* Cadm4 group (Cadm4, Cadm1, Cadm2, Cadm3, Nectin1) binds Cadm3.
* Cadm3 activates Cask, Mpp3/Pals2 and Epb41l2/Epb41l1/Epb41l3.
* Mpp3/Pals2 indirectly activates Actg1 group.
* Cask indirectly activates Actg1 group.
* Epb41l2/Epb41l1/Epb41l3 indirectly activates Actg1 group.
* Cadm1 group (Cadm1, Cadm2, Nectin3, Cadm3) binds Cadm1.
* Cadm1 activates Cask, Mpp3/Pals2 and Epb41l2/Epb41l1/Epb41l3.
* Cd2 binds Cd48.
* Cd48 binds Cd244.
* Cd244 activates Sh2d1a, Sh2d1b, Ptpn6/Ptpn11, Inpp5d and Csk.
* Cd84 binds Cd84.
* Cd84 activates Sh2d1a, Sh2d1b, Ptpn6/Ptpn11, Inpp5d and Csk.
* Slamf6 binds Slamf6.
* Slamf6 activates Sh2d1a, Sh2d1b, Ptpn6/Ptpn11, Inpp5d and Csk.
* Slamf7 binds Slamf7.
* Slamf7 activates Sh2d1a, Sh2d1b, Ptpn6/Ptpn11, Inpp5d and Csk.
* Crtam binds Cadm1.
* Nectin2/127238850 [PVR] binds Cd226.
* Cd226 activates the complex of Itgal/Itgb2 + Fyn and Grb2.
* Grb2 activates Lcp2.
* Grb2 indirectly activates Pik3r2 group (Pik3r2, Pik3r1, Pik3r3, Pik3cd, Pik3ca, Pik3cb).
* Pik3r2 group indirectly activates Akt3/Akt1/Akt2.
* Akt3/Akt1/Akt2 inhibits Foxo1 by phosphorylation.
* Lcp2 indirectly activates Vav1/Vav3/Vav2.
* Vav1/Vav3/Vav2 indirectly activates Plcg1/Plcg2.
* Cd80 binds Cd28.
* Cd28 activates Pik3r2 group and Grb2.
* Pik3r2 group indirectly activates Pdpk1.
* Pdpk1 indirectly activates Akt3/Akt1/Akt2.
* Cd86 binds Cd28.
* Nectin3/Nectin2/127238850 [PVR] binds Tigit/127217547 [TIGIT].
* Tigit/127217547 [TIGIT] activates Grb2.
* Grb2 activates Inpp5d.
* Inpp5d indirectly inhibits Map2k1/Map2k2, Pik3r2 group and Traf6.
* Nectin1/127238850 [PVR] binds Cd96.
* Cd96 activates Grb2.

Genes:
* Mylk (127227109): myosin light chain kinase, smooth muscle [K00907; EC 2.7.11.18]
* Mylk2 (127228642): myosin light chain kinase 2, skeletal/cardiac muscle [K00907; EC 2.7.11.18]
* Mylk4 (127229364): myosin light chain kinase family member 4 [K00907; EC 2.7.11.18]
* Mylk3 (127229930): myosin light chain kinase 3 isoform X1 [K00907; EC 2.7.11.18]
* Pik3cd (127213428): phosphatidylinositol 4,5-bisphosphate 3-kinase catalytic subunit delta isoform [K00922; EC 2.7.1.153]
* Pik3ca (127223328): phosphatidylinositol 4,5-bisphosphate 3-kinase catalytic subunit alpha isoform isoform X1 [K00922; EC 2.7.1.153]
* Pik3cb (127238024): phosphatidylinositol 4,5-bisphosphate 3-kinase catalytic subunit beta isoform [K00922; EC 2.7.1.153]
* Plcg1 (127224331): 1-phosphatidylinositol 4,5-bisphosphate phosphodiesterase gamma-1 [K01116; EC 3.1.4.11]
* Ctnnb1 (127235353): catenin beta-1 [K02105]
* Pik3r2 (127217216): phosphatidylinositol 3-kinase regulatory subunit beta [K02649]
* Pik3r1 (127220972): phosphatidylinositol 3-kinase regulatory subunit alpha [K02649]
* Pik3r3 (127225197): phosphatidylinositol 3-kinase regulatory subunit gamma isoform X1 [K02649]
* Prkca (127218483): protein kinase C alpha type isoform X1 [K02677; EC 2.7.11.13]
* Gsk3b (127227159): glycogen synthase kinase-3 beta isoform X1 [K03083; EC 2.7.11.26]
* Inpp5d (127226660): phosphatidylinositol 3,4,5-trisphosphate 5-phosphatase 1 [K03084; EC 3.1.3.86]
* Traf6 (127222196): TNF receptor-associated factor 6 [K03175; EC 2.3.2.27]
* Fga (127232773): fibrinogen alpha chain [K03903]
* Fgb (127232782): fibrinogen beta chain [K03904]
* Fgg (127232780): fibrinogen gamma chain [K03905]
* Pard3 (127234598): partitioning defective 3 homolog [K04237]
* Rasa1 (127221044): Ras GTPase-activating protein 1 [K04352]
* Rap1a (127233056): ras-related protein Rap-1A [K04353]
* Fgfr1 (127220342): fibroblast growth factor receptor 1 isoform X1 [K04362; EC 2.7.10.1]
* Grb2 (127219174): growth factor receptor-bound protein 2 [K04364]
* Map2k1 (127231875): dual specificity mitogen-activated protein kinase kinase 1 isoform X1 [K04368; EC 2.7.12.2]
* Map2k2 (127216563): dual specificity mitogen-activated protein kinase kinase 2 [K04369; EC 2.7.12.2]
* 127216731: mitogen-activated protein kinase 1 [K04371; EC 2.7.11.24]
* Mapk1 (127226948): mitogen-activated protein kinase 1 [K04371; EC 2.7.11.24]
* Mapk3 (127228340): mitogen-activated protein kinase 3 isoform X1 [K04371; EC 2.7.11.24]
* Rac1 (127237270): ras-related C3 botulinum toxin substrate 1 isoform X1 [K04392]
* Cdc42 (127213370): cell division control protein 42 homolog isoform X1 [K04393]
* Pak1 (127227928): serine/threonine-protein kinase PAK 1 [K04409; EC 2.7.11.1]
* Pak2 (127227067): serine/threonine-protein kinase PAK 2 [K04410; EC 2.7.11.1]
* Mapk9 (127219360): mitogen-activated protein kinase 9 isoform X1 [K04440; EC 2.7.11.24]
* Mapk10 (127232178): mitogen-activated protein kinase 10 isoform X1 [K04440; EC 2.7.11.24]
* Mapk8 (127235390): mitogen-activated protein kinase 8 isoform X1 [K04440; EC 2.7.11.24]
* Mapk13 (127224210): mitogen-activated protein kinase 13 [K04441; EC 2.7.11.24]
* Mapk14 (127224217): mitogen-activated protein kinase 14 isoform X1 [K04441; EC 2.7.11.24]
* 127225455: mitogen-activated protein kinase 13-like [K04441; EC 2.7.11.24]
* Mapk12 (127225941): mitogen-activated protein kinase 12 isoform X1 [K04441; EC 2.7.11.24]
* Mapk11 (127225942): mitogen-activated protein kinase 11 [K04441; EC 2.7.11.24]
* Akt3 (127223664): RAC-gamma serine/threonine-protein kinase isoform X1 [K04456; EC 2.7.11.1]
* Akt1 (127231187): RAC-alpha serine/threonine-protein kinase [K04456; EC 2.7.11.1]
* Akt2 (127239025): RAC-beta serine/threonine-protein kinase [K04456; EC 2.7.11.1]
* 127213106: Ras homolog gene family, member A [K04513]
* 127235572: Ras homolog gene family, member A [K04513]
* Rhoa (127236589): transforming protein RhoA [K04513]
* App (127227455): amyloid beta A4 protein [K04520]
* Il1rap (127227021): interleukin-1 receptor accessory protein isoform X1 [K04723]
* Scn8a (127226093): voltage-gated sodium channel type VIII alpha [K04840]
* Kcna1 (127212938): potassium voltage-gated channel Shaker-related subfamily A member 1 [K04874]
* Kcna2 (127216888): potassium voltage-gated channel Shaker-related subfamily A member 2 [K04875]
* Kcna4 (127222153): potassium voltage-gated channel Shaker-related subfamily A member 4 [K04877]
* Kcna6 (127212947): potassium voltage-gated channel Shaker-related subfamily A member 6 [K04879]
* Kcnq2 (127222491): potassium voltage-gated channel KQT-like subfamily member 2 [K04927]
* Kcnq3 (127235325): potassium voltage-gated channel KQT-like subfamily member 3 [K04928]
* Trpc6 (127232829): transient receptor potential cation channel subfamily C member 6 [K04969]
* Kdr (127232486): vascular endothelial growth factor receptor 2 [K05098; EC 2.7.10.1]
* Ntrk3 (127238144): NT-3 growth factor receptor [K05101; EC 2.7.10.1]
* Il1rapl1 (127218375): interleukin-1 receptor accessory protein-like 1 [K05170]
* Cd80 (127227170): CD80 antigen [K05412]
* Cd86 (127227127): T-lymphocyte activation antigen CD86 [K05413]
* Baiap2 (127220075): BAI1-associated protein 2 [K05627]
* Magi2 (127214409): atrophin-1 interacting protein 1 [K05629]
* Magi1 (127236009): membrane-associated guanylate kinase, WW and PDZ domain-containing protein 1 isoform X1 [K05631]
* Cdh1 (127234412): cadherin 1, type 1, E-cadherin [K05689]
* 127214100: actin beta/gamma 1 [K05692]
* 127214101: actin beta/gamma 1 [K05692]
* 127217780: actin beta/gamma 1 [K05692]
* Actg1 (127220241): actin, cytoplasmic 2 [K05692]
* 127234394: actin beta/gamma 1 [K05692]
* 127234395: actin beta/gamma 1 [K05692]
* 127234396: actin beta/gamma 1 [K05692]
* Actb (127237213): actin, cytoplasmic 1 isoform X1 [K05692]
* 127237366: actin beta/gamma 1 [K05692]
* Ptprf (127225248): receptor-type tyrosine-protein phosphatase F isoform X1 [K05695; EC 3.1.3.48]
* Ptpn6 (127213039): tyrosine-protein phosphatase non-receptor type 6 isoform X1 [K05697; EC 3.1.3.48]
* Actn1 (127230913): alpha-actinin-1 isoform X1 [K05699]
* Actn4 (127238821): alpha-actinin-4 isoform X1 [K05699]
* Vcl (127214118): vinculin [K05700]
* Tjp1 (127238010): tight junction protein ZO-1 isoform X1 [K05701]
* Afdn (127237707): afadin isoform X1 [K05702]
* Fyn (127215149): tyrosine-protein kinase Fyn isoform X1 [K05703; EC 2.7.10.2]
* Src (127224653): proto-oncogene tyrosine-protein kinase Src isoform X1 [K05704; EC 2.7.10.2]
* Itgal (127228383): LOW QUALITY PROTEIN: integrin alpha-L [K05718]
* Itgb1 (127234596): integrin beta-1 [K05719]
* Ptk2 (127235404): LOW QUALITY PROTEIN: focal adhesion kinase 1 [K05725; EC 2.7.10.2]
* Bcar1 (127234668): breast cancer anti-estrogen resistance 1 [K05726]
* Csk (127231804): tyrosine-protein kinase CSK [K05728; EC 2.7.10.4]
* Vav1 (127216807): proto-oncogene vav [K05730]
* Vav3 (127216834): guanine nucleotide exchange factor VAV3 isoform X1 [K05730]
* Vav2 (127222667): guanine nucleotide exchange factor VAV2 [K05730]
* Pak3 (127217131): serine/threonine-protein kinase PAK 3 [K05733; EC 2.7.11.1]
* Pak4 (127238823): LOW QUALITY PROTEIN: serine/threonine-protein kinase PAK 4 [K05734; EC 2.7.11.1]
* Pak6 (127221649): serine/threonine-protein kinase PAK 6 [K05735; EC 2.7.11.1]
* Pak5 (127221388): serine/threonine-protein kinase PAK 5 [K05736; EC 2.7.11.1]
* Git1 (127218875): G protein-coupled receptor kinase interactor 1 [K05737]
* Arpc5l (127222872): LOW QUALITY PROTEIN: actin-related protein 2/3 complex subunit 5-like protein [K05754]
* Arpc5 (127223418): actin-related protein 2/3 complex subunit 5 [K05754]
* Arpc4 (127236228): actin-related protein 2/3 complex subunit 4 isoform X1 [K05755]
* Arpc3 (127216070): actin-related protein 2/3 complex subunit 3 [K05756]
* Arpc1b (127237285): actin-related protein 2/3 complex subunit 1B [K05757]
* Arpc1a (127237286): actin-related protein 2/3 complex subunit 1A [K05757]
* Arpc2 (127226427): actin-related protein 2/3 complex subunit 2 [K05758]
* Pxn (127215974): paxillin [K05760]
* Rdx (127231736): radixin [K05762]
* Msn (127217869): moesin [K05763]
* Lyn (127231840): tyrosine-protein kinase Lyn isoform X1 [K05854; EC 2.7.10.2]
* Lck (127225402): tyrosine-protein kinase Lck [K05856; EC 2.7.10.2]
* Plcg2 (127234658): 1-phosphatidylinositol 4,5-bisphosphate phosphodiesterase gamma-2 [K05859; EC 3.1.4.11]
* Prkci (127223347): protein kinase C iota type isoform X1 [K06069; EC 2.7.11.13]
* Nectin1 (127231583): poliovirus receptor-related protein 1 [K06081]
* Lmo7 (127230127): F-box protein 20 [K06084]
* Ssx2ip (127229838): synovial sarcoma, X breakpoint 2 interacting protein [K06085]
* Sorbs1 (127233398): sorbin and SH3 domain-containing protein 1 isoform X1 [K06086]
* F11r (127223587): junctional adhesion molecule A [K06089]
* Pard6b (127223313): partitioning defective 6 homolog beta [K06093]
* Pard6a (127234719): partitioning defective 6 homolog alpha isoform X1 [K06093]
* Pard6g (127235063): partitioning defective 6 homolog gamma [K06093]
* Mpdz (127224901): multiple PDZ domain protein [K06095]
* Tjp2 (127233597): tight junction protein ZO-2 isoform X1 [K06098]
* Cask (127218154): peripheral plasma membrane protein CASK isoform X1 [K06103; EC 2.7.11.1]
* Sptan1 (127222702): spectrin alpha, non-erythrocytic (fodrin) [K06114]
* Sptbn1 (127217756): spectrin beta, non-erythrocytic 1/4/5 [K06115]
* Sptbn5 (127221278): spectrin beta, non-erythrocytic 1/4/5 [K06115]
* Sptbn4 (127238363): spectrin beta, non-erythrocytic 1/4/5 [K06115]
* Pdpk1 (127219578): 3-phosphoinositide-dependent protein kinase 1 isoform X1 [K06276; EC 2.7.11.1]
* Cd2 (127232695): T-cell surface antigen CD2 [K06449]
* Itgam (127228416): integrin alpha-M isoform X1 [K06461]
* Itgax (127228417): integrin alpha X [K06462]
* Itgb2 (127224137): integrin beta-2 [K06464]
* Cd28 (127226536): CD28 antigen [K06470]
* Cd48 (127223594): CD48 antigen [K06479]
* Itga4 (127222361): integrin alpha-4 [K06483]
* Itga5 (127226174): integrin alpha-5 [K06484]
* Icam1 (127231412): intercellular adhesion molecule 1 [K06490]
* Ncam2 (127227449): neural cell adhesion molecule [K06491]
* Ncam1 (127231682): neural cell adhesion molecule [K06491]
* Itgb3 (127217777): integrin beta-3 [K06493]
* Cd84 (127223599): CD84 antigen [K06511]
* Cd96 (127226813): CD96 antigen [K06517]
* Icam2 (127218315): intercellular adhesion molecule 2 [K06523]
* Nectin2 (127238845): poliovirus receptor-related protein 2 [K06531]
* Slamf1 (127223595): signaling lymphocytic activation molecule family member 1 [K06536]
* 127238850: poliovirus receptor [K06539]
* L1cam (127217346): L1 cell adhesion molecule [K06550]
* 127237123: CD209 antigen-like protein A isoform X1 [K06563]
* Cd226 (127235017): CD226 antigen [K06567]
* Cd244 (127223589): natural killer cell receptor 2B4 isoform X1 [K06582]
* Nectin3 (127227225): poliovirus receptor-related protein 3 [K06592]
* Nectin4 (127223581): poliovirus receptor-related 4 [K06593]
* Abl1 (127222749): tyrosine-protein kinase ABL1 [K06619; EC 2.7.10.2]
* Nrp1 (127234612): neuropilin 1 [K06724]
* Slamf7 (127223591): SLAM family member 7 [K06733]
* Jam2 (127227452): junctional adhesion molecule B [K06735]
* Cdh2 (127234925): cadherin 2, type 1, N-cadherin [K06736]
* Robo1 (127227432): roundabout, axon guidance receptor 1 [K06753]
* Robo2 (127227433): roundabout, axon guidance receptor 2 [K06754]
* Robo3 (127231521): roundabout, axon guidance receptor 3 [K06755]
* Nrcam (127214810): neuronal cell adhesion molecule [K06756]
* Nfasc (127236485): neurofascin [K06757]
* Cntn1 (127225979): contactin 1 [K06759]
* Cntn2 (127236401): contactin 2 [K06760]
* Dcc (127234313): deleted in colorectal carcinoma [K06765]
* Mpz (127223563): myelin protein zero [K06770]
* Mag (127238632): myelin associated glycoprotein [K06771]
* Ptprd (127224895): receptor-type tyrosine-protein phosphatase delta isoform X1 [K06777; EC 3.1.3.48]
* Ptprs (127216767): receptor-type tyrosine-protein phosphatase S [K06778; EC 3.1.3.48]
* Cadm3 (127223633): cell adhesion molecule 3 [K06780]
* Cadm1 (127231661): cell adhesion molecule 1 [K06781]
* Cadm2 (127227430): cell adhesion molecule 2 [K06782]
* Cadm4 (127238595): cell adhesion molecule 4 [K06783]
* Robo4 (127231520): roundabout, axon guidance receptor 4 [K06784]
* Jam3 (127231403): junctional adhesion molecule C [K06785]
* Igsf5 (127227556): immunoglobulin superfamily member 5 isoform X1 [K06786]
* Esam (127231523): endothelial cell adhesion molecule [K06787]
* Cxadr (127227443): coxsackievirus and adenovirus receptor [K06788]
* Clmp (127231553): adipocyte-specific adhesion molecule [K06789]
* Nrp2 (127226361): neuropilin 2 [K06819]
* Plxna4 (127215430): plexin A [K06820]
* Plxna3 (127217373): plexin A [K06820]
* Plxna2 (127223969): plexin A [K06820]
* Plxna1 (127236005): plexin A [K06820]
* Slit1 (127233301): slit 1 [K06838]
* Slit2 (127213595): slit 2 [K06839]
* Ntn1 (127219104): netrin 1 [K06843]
* Foxo1 (127216298): forkhead box protein O1 [K07201]
* Ptpn11 (127216041): tyrosine-protein phosphatase non-receptor type 11 isoform X1 [K07293; EC 3.1.3.48]
* Lcp2 (127219433): lymphocyte cytosolic protein 2 [K07361]
* Nck1 (127237918): NCK adaptor protein 1 [K07365]
* 127212994: tubulin alpha [K07374]
* 127213112: tubulin alpha [K07374]
* 127226045: tubulin alpha [K07374]
* 127226047: tubulin alpha [K07374]
* 127226048: tubulin alpha [K07374]
* 127226461: tubulin alpha [K07374]
* Tubal3 (127229737): tubulin alpha chain-like 3 [K07374]
* Tuba8 (127236145): tubulin alpha-8 chain [K07374]
* Tubb4a (127216800): tubulin beta-4A chain [K07375]
* Tubb4b (127222574): tubulin beta-4B chain [K07375]
* Tubb1 (127222820): tubulin beta-1 chain [K07375]
* Tubb (127224367): tubulin beta chain [K07375]
* 127229353: tubulin beta-2B chain isoform X1 [K07375]
* Tubb6 (127234080): tubulin beta-6 chain isoform X1 [K07375]
* Tubb3 (127234743): tubulin beta-3 chain [K07375]
* 127214744: neuroligin [K07378]
* Nlgn2 (127219044): neuroligin [K07378]
* Nlgn1 (127223367): neuroligin [K07378]
* Cntnap1 (127216570): contactin associated protein 1 [K07379]
* Cntnap2 (127214258): contactin associated protein-like 2 [K07380]
* Unc5d (127220384): netrin receptor unc-5 [K07521]
* Unc5b (127224000): netrin receptor unc-5 [K07521]
* Unc5a (127229205): netrin receptor unc-5 [K07521]
* Unc5c (127229377): netrin receptor unc-5 [K07521]
* Lrrc4c (127222205): netrin-G1 ligand [K07523]
* Srgap1 (127215700): SLIT-ROBO Rho GTPase activating protein [K07526]
* Srgap3 (127236157): SLIT-ROBO Rho GTPase activating protein [K07526]
* Srgap2 (127236462): SLIT-ROBO Rho GTPase activating protein [K07526]
* Rap1b (127215719): Ras-related protein Rap-1B [K07836]
* Arf6 (127230644): ADP-ribosylation factor 6 [K07941]
* Sh2d1b (127223550): SH2 domain-containing protein 1B [K07989]
* Sh2d1a (127218102): SH2 domain-containing protein 1A isoform X1 [K07990]
* Ezr (127237738): ezrin [K08007]
* Rapgef2 (127232827): rap guanine nucleotide exchange factor 2 isoform X1 [K08018]
* Rapgef6 (127219278): rap guanine nucleotide exchange factor 6 isoform X1 [K08020]
* Ptprz1 (127215351): receptor-type tyrosine-protein phosphatase zeta isoform X1 [K08114; EC 3.1.3.48]
* Trio (127220682): triple functional domain protein isoform X1 [K08810; EC 2.7.11.1]
* Ank2 (127223053): ankyrin-2 [K09255]
* Ank3 (127224076): ankyrin-3 [K09259]
* Myh14 (127213908): myosin-14 isoform X1 [K10352]
* Myh10 (127219092): myosin-10 isoform X1 [K10352]
* Myh9 (127225735): myosin-9 [K10352]
* Myh11 (127238219): myosin-11 isoform X1 [K10352]
* Dynll1 (127215994): dynein light chain 1, cytoplasmic [K10418]
* 127222109: LOW QUALITY PROTEIN: dynein light chain 1, cytoplasmic-like [K10418]
* Dynll2 (127226960): dynein light chain 2, cytoplasmic [K10418]
* 127233007: dynein light chain 1, cytoplasmic [K10418]
* Map2 (127226393): microtubule-associated protein 2 [K10430]
* Myl6b (127215625): myosin light chain 6B [K12751]
* Myl6 (127215626): myosin light polypeptide 6 isoform X1 [K12751]
* Myl9 (127224759): myosin regulatory light polypeptide 9 [K12755]
* 127226782: myosin regulatory light chain 12 [K12757]
* 127226784: myosin regulatory light chain 12 [K12757]
* Cd2ap (127236618): CD2-associated protein [K13738]
* Dok1 (127235773): docking protein 1 [K14752]
* Rims1 (127236603): regulating synaptic membrane exocytosis protein 1 [K15291]
* Erc1 (127236249): ELKS/RAB6-interacting/CAST family member 1 [K16072]
* 127217547: T-cell immunoreceptor with Ig and ITIM domains [K16350]
* Tigit (127227184): T-cell immunoreceptor with Ig and ITIM domains [K16350]
* Lrfn5 (127230623): leucine-rich repeat and fibronectin type-III domain-containing protein 5 [K16358]
* Lrrc4b (127213825): netrin-G3 ligand [K16360]
* Crtam (127231556): cytotoxic and regulatory T-cell molecule [K16361]
* Gldn (127231759): gliomedin [K16364]
* Iqgap1 (127238107): Ras GTPase-activating-like protein IQGAP1 [K16848]
* Slamf6 (127223597): SLAM family member 6 [K16852]
* Actr2 (127233840): actin-related protein 2 isoform X1 [K17260]
* Mbp (127234926): myelin basic protein [K17269]
* Prkcq (127229821): protein kinase C theta type isoform X1 [K18052; EC 2.7.11.13]
* Nphs2 (127223444): podocin [K18268]
* 127219665: actin-related protein 3 [K18584]
* Actr3b (127235613): actin-related protein 3B isoform X1 [K18584]
* Actr3 (127236475): actin-related protein 3 [K18584]
* Pmp22 (127219138): peripheral myelin protein 22 [K19289]
* Prkcb (127228289): protein kinase C beta type [K19662; EC 2.7.11.13]
* Prkcg (127238613): protein kinase C gamma type [K19663; EC 2.7.11.13]
* Mtss2 (127234613): metastasis suppressor protein 1 [K20128]
* Mtss1 (127235375): metastasis suppressor protein 1 [K20128]
* Dok2 (127230195): docking protein 2 [K20234]
* Grip1 (127215713): glutamate receptor-interacting protein [K20251]
* Grip2 (127235959): glutamate receptor-interacting protein [K20251]
* Caskin2 (127219218): CASK-interacting protein [K21952]
* Caskin1 (127219559): CASK-interacting protein [K21952]
* Wasl (127215364): neural Wiskott-Aldrich syndrome protein [K23612]
* Sptbn2 (127228656): spectrin beta, non-erythrocytic 2 [K23932]
* Epb41l2 (127215081): band 4.1-like protein 1/2/3 [K23961]
* Epb41l1 (127224869): band 4.1-like protein 1/2/3 [K23961]
* Epb41l3 (127226778): band 4.1-like protein 1/2/3 [K23961]
* Mpp3 (127217480): MAGUK p55 subfamily member 3 [K24049]
* Nphs1 (127238437): nephrin [K24496]
* Slitrk1 (127230113): SLIT and NTRK-like protein 1 [K25832]
* Slitrk2 (127217846): SLIT and NTRK-like protein 2 [K25833]
* Slitrk3 (127232656): SLIT and NTRK-like protein 3 [K25834]
* Slitrk5 (127230111): SLIT and NTRK-like protein 5 [K25836]
* Slitrk6 (127230112): SLIT and NTRK-like protein 6 [K25837]
* Kirrel3 (127231486): Kirrel/Neph family protein [K25874]
* Kirrel1 (127233019): Kirrel/Neph family protein [K25874]
* Kirrel2 (127238820): Kirrel/Neph family protein [K25874]
* Ppfia3 (127213770): liprin-alpha [K26226]
* Ppfia1 (127228593): liprin-alpha [K26226]
* Ppfia4 (127236326): liprin-alpha [K26226]
* Ppfia2 (127237957): liprin-alpha [K26226]
* Jaml (127231633): junctional adhesion molecule-like [K28137]
* Pals2 (127235766): MAGUK p55 subfamily member 6 [K28619]
